Organism: Muribacter muris. Proteins placed by automatic annotation (unreviewed entries).

Sub-pathway: 1,4-dihydroxy-2-naphthoate from chorismate
Step 1 of 7: isochorismate synthase (EC 5.4.4.2). Genes: menF (RO21_09350, A0A0J5P2Z2)
  chorismate = isochorismate [RHEA:18985]
Step 2 of 7: 2-succinyl-5-enolpyruvyl-6-hydroxy-3-cyclohexene-1-carboxylic-acid synthase (EC 2.2.1.9). Genes: menD (RO21_00110, A0A0J5P849)
  isochorismate + 2-oxoglutarate + H(+) = 5-enolpyruvoyl-6-hydroxy-2-succinyl-cyclohex-3-ene-1-carboxylate + CO2 [RHEA:25593]
Step 3 of 7: 2-succinyl-6-hydroxy-2,4-cyclohexadiene-1-carboxylate synthase (EC 4.2.99.20). Genes: menH (RO21_00105, A0A0J5S6T1)
  5-enolpyruvoyl-6-hydroxy-2-succinyl-cyclohex-3-ene-1-carboxylate = (1R,6R)-6-hydroxy-2-succinyl-cyclohexa-2,4-diene-1-carboxylate + pyruvate [RHEA:25597]
Step 4 of 7: o-succinylbenzoate synthase (EC 4.2.1.113). Genes: menC (RO21_04865, A0A0J5S4E9)
  (1R,6R)-6-hydroxy-2-succinyl-cyclohexa-2,4-diene-1-carboxylate = 2-succinylbenzoate + H2O [RHEA:10196]
Step 6 of 7: 1,4-dihydroxy-2-naphthoyl-CoA synthase (EC 4.1.3.36). Genes: menB (RO21_00240, A0A0J5P870)
  2-succinylbenzoyl-CoA + H(+) = 1,4-dihydroxy-2-naphthoyl-CoA + H2O [RHEA:26562]

Pathway: 1,4-dihydroxy-2-naphthoate biosynthesis (quinol/quinone metabolism) in Muribacter muris.
